Organism: Miscanthus sinensis
Source: MapMan bin assignment (PLAZA 5.0)

Genes assigned to this bin (2):
- Misin05G357500
- Misin06G358100

MapMan bin: Protein biosynthesis > organelle machinery > mitochondrial ribosome > large ribosomal subunit proteome > component mtRPL13
Identifier: 17.7.1.1.12
Parent bin: Protein biosynthesis > organelle machinery > mitochondrial ribosome > large ribosomal subunit proteome
